Lipoprotein biosynthesis (diacylglyceryl transfer) in Nesterenkonia natronophila

Class: Protein modification. Proteins placed by automatic annotation (unreviewed entries).

Member: phosphatidylglycerol--prolipoprotein diacylglyceryl transferase (EC 2.5.1.145). Genes: lgt (D3250_04830, A0A3A4FE77)
  L-cysteinyl-[prolipoprotein] + a 1,2-diacyl-sn-glycero-3-phospho-(1'-sn-glycerol) = an S-1,2-diacyl-sn-glyceryl-L-cysteinyl-[prolipoprotein] + sn-glycerol 1-phosphate + H(+) [RHEA:56712]
